Organism: Oryza minuta

Inferred computationally, by protein orthology, from the curated rice pathway; names of forms and residue numbers follow that pathway's proteins.

Steps:

Step 1: betaine-aldehyde dehydrogenase
BETALD + NAD+ + H2O → BET + NADH
Location: chloroplast
Catalysed by: Homologues of BADH2, betaine-aldehyde dehydrogenase (NAD+) activity (EC 1.2.1.8)
Where:
  BETALD = betaine aldehyde
  BET = glycine betaine
  Homologues of BADH2 = any of MiLcomp142332_c0_seq3, MiLcomp142332_c0_seq2

Members (2): MiLcomp142332_c0_seq2, MiLcomp142332_c0_seq3

These steps make up the pathway: Glycine betaine biosynthesis III
Plant Reactome R-OMI-1119579

Part of: Amino acid biosynthesis